Taurine and hypotaurine metabolism - Haloterrigena salifodinae
KEGG pathway hsal00430
Organism: Haloterrigena salifodinae (Prokaryotes > Archaea > Methanobacteriota > Haloterrigena)
Derived from the reference map by orthology, which does not show that the pathway is active here.
Class: Metabolism > Metabolism of other amino acids

Reactions
- L-Alanine <=> Pyruvate. L-Alanine + NAD+ + H2O <=> Pyruvate + Ammonia + NADH + H+ (R00396, EC 1.4.1.1). Catalysed by alanine dehydrogenase: JMJ58_00990, JMJ58_10000.
